Organism: Magnolia biondii
Source: MapMan bin assignment (PLAZA 5.0)

Genes assigned to this bin (1):
- MBI19_g40070_MAGBIO

MapMan bin: RNA biosynthesis > RNA polymerase II-dependent transcription > RNA polymerase-II assembly and nuclear import > assembly factor (RPAP3)
Identifier: 15.3.1.1
Parent bin: RNA biosynthesis > RNA polymerase II-dependent transcription > RNA polymerase-II assembly and nuclear import
